Carbohydrate-active enzymes of one genome, by CAZy family (locus or protein name [GenBank protein]).
Glycoside Hydrolases (GH) in 6 proteins; GlycosylTransferases (GT) in 22 proteins; Carbohydrate Esterases (CE) in 2 proteins; Carbohydrate-Binding Modules (CBM) in 5 proteins

GH23 (4): RZ65_04690 [AKO42757.1]; RZ65_05790 [AKO42946.1]; RZ65_07625 (MltC) [AKO43258.1]; RZ65_03150 [AKO42485.1]
GH102 (1): RZ65_06120 [AKO43348.1]
GHnc (1): RZ65_07335 [AKO43204.1]
GT2 (5): RZ65_01425 [AKO42184.1]; RZ65_05475 [AKO42892.1]; RZ65_03495 [AKO42548.1]; RZ65_03490 [AKO43317.1]; RZ65_01785 [AKO42246.1]
GT9 (3): RZ65_05470 [AKO42891.1]; RZ65_02570 [AKO42380.1]; RZ65_01705 [AKO42232.1]
GT19 (1): RZ65_03335 (LpxB) [AKO42520.1]
GT25 (1): RZ65_03480 [AKO43315.1]
GT26 (1): RZ65_06970 [AKO43143.1]
GT28 (1): RZ65_03255 (MurG) [AKO42505.1]
GT30 (1): RZ65_01750 [AKO43301.1]
GT41 (1): RZ65_07185 [AKO43179.1]
GT51 (1): RZ65_01650 [AKO42224.1]
GT56 (1): RZ65_06980 [AKO43145.1]
GT80 (1): RZ65_00200 [AKO41974.1]
GT100 (1): RZ65_02690 [AKO42403.1]
GT119 (2): RZ65_00930 [AKO43298.1]; RZ65_07685 [AKO43268.1]
GT120 (1): RZ65_06975 [AKO43144.1]
GT129 (1): RZ65_03485 [AKO43316.1]
CE9 (1): RZ65_07015 (NagA) [AKO43150.1]
CE11 (1): RZ65_03225 (LpxC) [AKO42499.1]
CBM13 (1): RZ65_02925 (fragment) [AKO43311.1]
CBM50 (4): RZ65_02620 [AKO42389.1]; RZ65_01730 [AKO42237.1]; RZ65_02965 [AKO42455.1]; RZ65_02970 [AKO42456.1]

The entry described above is [Haemophilus] ducreyi GU5.